Menaquinone biosynthesis in Jonesia denitrificans DSM 20603

Class: Quinol/quinone metabolism. Proteins placed by automatic annotation (unreviewed entries).

Sub-pathway: menaquinol from 1,4-dihydroxy-2-naphthoate
Step 1 of 2: 1,4-dihydroxy-2-naphthoate polyprenyltransferase (EC 2.5.1.74). Genes: menA (Jden_0527, C7R0N4)
  an all-trans-polyprenyl diphosphate + 1,4-dihydroxy-2-naphthoate + H(+) = a 2-demethylmenaquinol + CO2 + diphosphate [RHEA:26478]
Step 2 of 2: demethylmenaquinone methyltransferase (EC 2.1.1.163). Genes: menG (Jden_0537, C7R0P4)
  a 2-demethylmenaquinol + S-adenosyl-L-methionine = a menaquinol + S-adenosyl-L-homocysteine + H(+) [RHEA:42640]

Not placed at a step:
Member: o-succinylbenzoate synthase (EC 4.2.1.113). Genes: menC (Jden_0533, C7R0P0)
  (1R,6R)-6-hydroxy-2-succinyl-cyclohexa-2,4-diene-1-carboxylate = 2-succinylbenzoate + H2O [RHEA:10196]
Member: 2-succinyl-5-enolpyruvyl-6-hydroxy-3-cyclohexene-1-carboxylic-acid synthase (EC 2.2.1.9). Genes: menD (Jden_0534, C7R0P1)
  isochorismate + 2-oxoglutarate + H(+) = 5-enolpyruvoyl-6-hydroxy-2-succinyl-cyclohex-3-ene-1-carboxylate + CO2 [RHEA:25593]
Member: 1,4-dihydroxy-2-naphthoyl-CoA synthase (EC 4.1.3.36). Genes: menB (Jden_0531, C7R0N8)
  2-succinylbenzoyl-CoA + H(+) = 1,4-dihydroxy-2-naphthoyl-CoA + H2O [RHEA:26562]
